# Steroid biosynthesis - Collimonas fungivorans
KEGG pathway cfu00100
Organism: Collimonas fungivorans (Prokaryotes > Bacteria > Betaproteobacteria > Collimonas)
Projected from a reference pathway through KEGG orthologs, so not all of it need apply to this organism.
Class: Metabolism > Lipid metabolism

Reactions
  Delta7-Avenasterol => 5-Dehydroavenasterol. Delta7-Avenasterol + 2 Ferrocytochrome b5 + Oxygen + 2 H+ <=> 5-Dehydroavenasterol + 2 Ferricytochrome b5 + 2 H2O (R07486, EC 1.14.19.20). Catalysed by Delta7-sterol 5-desaturase: CFU_1702.
  Episterol => 5-Dehydroepisterol. Episterol + 2 Ferrocytochrome b5 + Oxygen + 2 H+ <=> 5-Dehydroepisterol + 2 Ferricytochrome b5 + 2 H2O (R07491, EC 1.14.19.20). Catalysed by Delta7-sterol 5-desaturase: CFU_1702.
  Lathosterol => 7-Dehydrocholesterol. Lathosterol + 2 Ferrocytochrome b5 + Oxygen + 2 H+ <=> 7-Dehydrocholesterol + 2 Ferricytochrome b5 + 2 H2O (R07215, EC 1.14.19.20). Catalysed by Delta7-sterol 5-desaturase: CFU_1702.
  Episterol => 5,7,24(28)-Ergostatrienol. Episterol + 2 Ferrocytochrome b5 + Oxygen + 2 H+ <=> 5,7,24(28)-Ergostatrienol + 2 Ferricytochrome b5 + 2 H2O (R07505). Catalysed by Delta7-sterol 5-desaturase: CFU_1702.
